157792.3 (emmamglass/ProbioticsAndWomensHealth): Citrate cycle (TCA cycle)
Organism: Halopseudomonas xiamenensis
12 reactions and 27 genes.
The model file names no subsystems; reactions are grouped by the subsystem or pathway that their identifiers have in BiGG, VMH, KEGG or MetaCyc, so a group may be only a fragment of its pathway.
The model names genes by KEGG entries, such as hyn:F9K07_18770. These are probably homologs, not this organism's own genes.

- Q + Succinate <=> QH2 + Fumarate in the cytosol. Complex_II (EC 1.3.5.1), encoded by hyn:F9K07_18770 or bbay:A4V04_08845 or lpd:AYR62_15150 or psc:A458_11480 or pset:THL1_2174 or nam:NAMH_1052 or caba:SBC2_75270 or ica:Intca_3163 or axe:P40_06075 or pae:PA1581 or mich:FJK98_11795 or lhk:LHK_02418 or pbm:CL52_08275.
- L-Malate <=> H2O + Fumarate in the cytosol. Fumarate Hydratase (EC 4.2.1.2), encoded by pae:PA0854 or ppsl:BJP27_18270.
- H2CO3 + ATP + Pyruvate => ADP + Phosphate + Oxaloacetate + H+ in the cytosol. Pyruvic Carboxylase (EC 6.4.1.1), encoded by psil:PMA3_29805 or pkc:PKB_0170.
- H2O + Acetyl-CoA + Oxaloacetate => CoA + H+ + Citrate in the cytosol. Citrate Synthase (EC 2.3.3.1, 2.3.3.16, 2.3.3.3), encoded by pkc:PKB_2037.
- Citrate <=> H2O + cis-Aconitate in the cytosol. Aconitate Hydratase (EC 4.2.1.3, 4.2.1.4), encoded by pau:PA14_44290 or psal:PSLF89_601 or pmy:Pmen_2578 or hyf:DTO96_101282.
- cis-Aconitate + H2O <=> Isocitrate in the cytosol. Aconitate Hydratase, Cytoplasmic, Putative / Citrate Hydro-Lyase/Aconitase, Putative (EC 4.2.1.3), encoded by pau:PA14_44290 or psal:PSLF89_601 or pmy:Pmen_2578 or hyf:DTO96_101282.
- NADP + Isocitrate <=> NADPH + H+ + Oxalosuccinate in the cytosol. Isocitrate:Nadp+ Oxidoreductase (EC 1.1.1.42), encoded by psed:DM292_07875.
- Oxalosuccinate + H+ => CO2 + 2-Oxoglutarate in the cytosol. IDH (ambiguous) (EC 1.1.1.42, 4.1.1.-), encoded by psed:DM292_07875.
- 2-Oxoglutarate + TPP + H+ => 3-Carboxy-1-hydroxypropyl-ThPP + CO2 in the cytosol. 2-Oxoglutarate Dehydrogenase E1 Component, Putative / Oxoglutarate Decarboxylase, Putative / Alpha-Ketoglutaric Dehydrogenase, Putative (EC 1.2.4.2), encoded by pae:PA1585.
- 3-Carboxy-1-hydroxypropyl-ThPP + Enzyme N6-(lipoyl)lysine <=> TPP + S-Succinyldihydrolipoamide-E in the cytosol. 2-oxoglutarate dehydrogenase E1 component, putative / oxoglutarate decarboxylase, putative / alpha-ketoglutaric dehydrogenase, putative (EC 1.2.4.2), encoded by pae:PA1585.
- Succinyl-CoA + Dihydrolipoamide-E <=> S-Succinyldihydrolipoamide-E + CoA in the cytosol. 2-oxoacid dehydrogenase family protein (EC 2.3.1.61), encoded by pau:PA14_44000.
- ATP + CoA + Succinate <=> ADP + Phosphate + Succinyl-CoA in the cytosol. Succinate Thiokinase (EC 6.2.1.5), encoded by psv:PVLB_16275 or pae:PA1588.

Genes: pau:PA14_44290, psal:PSLF89_601, pmy:Pmen_2578, hyf:DTO96_101282, hyn:F9K07_18770, bbay:A4V04_08845, lpd:AYR62_15150, psc:A458_11480, pset:THL1_2174, nam:NAMH_1052, caba:SBC2_75270, ica:Intca_3163, axe:P40_06075, pae:PA1581, mich:FJK98_11795, lhk:LHK_02418, pbm:CL52_08275, psil:PMA3_29805, pkc:PKB_0170, pae:PA0854, ppsl:BJP27_18270, psv:PVLB_16275, pae:PA1588, pau:PA14_44000, pkc:PKB_2037, pae:PA1585, psed:DM292_07875